EMBL GEMs Aerococcus urinae CCUG36881: genome-scale metabolic model of Aerococcus urinae CCUG36881
Built automatically with CarveMe from the RefSeq genome (Machado et al. 2018, PMID 30192979).

The model has 1097 reactions, 869 metabolites and 458 genes. Metabolites by compartment: cytosol 638, extracellular space 129, periplasm 102.
The model file names no subsystems; reactions are grouped by the subsystem or pathway that their identifiers have in BiGG, VMH, KEGG or MetaCyc, so a group may be only a fragment of its pathway.

Subsystems (reactions, genes):
- Exchange and demand reactions: 131, 0
- Cell Envelope Biosynthesis: 85, 29
- Transport: 81, 95
- Cofactor and Prosthetic Group Biosynthesis: 78, 40
- Glycerophospholipid metabolism: 73, 7
- Alternate Carbon Metabolism: 64, 46
- Transport, Inner Membrane: 56, 12
- Nucleotide Salvage Pathway: 56, 32
- Transport, extracellular: 37, 11
- Membrane Lipid Metabolism: 36, 12
- Transport, Outer Membrane Porin: 22, 0
- Purine and Pyrimidine Biosynthesis: 20, 16
- Glycolysis / Gluconeogenesis: 20, 29
- Inorganic Ion Transport and Metabolism: 19, 6
- Methionine Metabolism: 18, 8
- Lipopolysaccharide Biosynthesis / Recycling: 15, 1
- Tyrosine, Tryptophan, and Phenylalanine Metabolism: 14, 10
- Threonine and Lysine Metabolism: 13, 12
- Reactions with no subsystem: 13, 9
- Folate Metabolism: 13, 10
- Murein Biosynthesis: 12, 6
- Cysteine Metabolism: 11, 10
- Arginine and proline metabolism: 11, 10
- Pentose phosphate pathway: 11, 12
- Pyruvate metabolism: 9, 10
- Oxidative Phosphorylation: 9, 7
- Membrane Metabolism: 9, 1
- Nucleotides and nucleic acids: 8, 6
- Murein Recycling: 8, 2
- Alanine and Aspartate Metabolism: 7, 7
- Sterol Biosynthesis: 6, 3
- Valine, leucine and isoleucine degradation: 6, 6
- Vitamins and Cofactor Biosynthesis: 5, 3
- Citric Acid Cycle: 5, 3
- Carbohydrates and related molecules: 5, 3
- Methylglyoxal Metabolism: 5, 5
- Glycine and Serine Metabolism: 5, 5
- Amino acids and related molecules: 5, 3
- PHAs Metabolism: 4, 1
- Fatty Acid Metabolism: 4, 0
- Lipids: 3, 0
- TCA cycle: 3, 2
- Amino Acid Metabolism: 3, 4
- Butanoate metabolism: 3, 3
- Secondary transporters: 3, 2
- Galactose metabolism: 3, 2
- Valine, leucine, and isoleucine metabolism: 3, 1
- Anaplerotic Reactions: 3, 3
- Coenzymes and prosthetic groups: 3, 2
- Nucleotide Metabolism: 2, 2
- Glycerolipid metabolism: 2, 2
- Aromatic Compound degradation: 2, 0
- Alternate Carbon and Nitrogen source, Amines and Polyamines Metabolism: 2, 0
- Nitrogen metabolism: 2, 1
- Other Amino Acid Metabolism: 2, 2
- Membrane bioenergetics: 2, 1
- Polyprenyl Metabolism: 2, 1
- Fructose and mannose metabolism: 2, 3
- Glutamate metabolism: 2, 2
- Glyoxylate and dicarboxylate metabolism: 2, 2
- Sulfur metabolism: 2, 0
- Biomass and maintenance functions: 2, 3
- Respiration: 2, 2
- Glycine, serine, alanine, and threonine metabolism: 2, 1
- Benzoate degradation: 1, 1
- Pyruvate Met: 1, 1
- Nucleotides: 1, 1
- Purine metabolism (De novo): 1, 2
- Purine metabolism: 1, 1
- Pyrimidine metabolism: 1, 1
- Folate biosynthesis: 1, 1
- Tetrahydrobiopterin: 1, 1
- Fatty acid activation: 1, 0
- Fatty acid synthesis: 1, 0
- Phosphate and sulfur: 1, 0
- Glycine, serine and threonine metabolism: 1, 0
- One carbon pool by folate: 1, 0
- Glyoxylate Metabolism: 1, 0
- NAD Metabolism: 1, 1
- Nicotinate and nicotinamide metabolism: 1, 1
- Homogentisate Pathway: 1, 0
- Propanoate metabolism: 1, 0
- Central Metabolism: 1, 1
- Histidine metabolism: 1, 1
- Starch metabolism: 1, 1
- Raffinose Metabolism: 1, 2
- Transport, Outer Membrane: 1, 0
- Glycogen and sucrose metabolism: 1, 0
- Alanine, aspartate and glutamate metabolism: 1, 1
- Oxidoreduction of electron transfer metabolites: 1, 0
- FUM transport: 1, 0
- ATP-driven transport: 1, 5
- Thiamine metabolism: 1, 0
- Tryptophan metabolism: 1, 3
- Aminosugar metabolism: 1, 1

Biomass reaction Biomass reaction: 0.000215957 10-Formyltetrahydrofolate + 0.497466 L-Alanine + 0.000215957 S-Adenosyl-L-methionine + 0.286451 L-Arginine + 0.233442 L-Asparagine + 0.233442 L-Aspartate + 52.4155 ATP + 0.00504062 Calcium + 0.00504062 Chloride + 0.000557809 Coenzyme A + 9.68419e-05 Co2+ + 0.129292 CTP + 0.000686609 Cu2+ + 0.0886878 L-Cysteine + 0.0253397 DATP + 0.0261638 DCTP + 0.0261638 DGTP + 0.0253397 DTTP + 0.000215957 Flavin adenine dinucleotide oxidized + 0.00650293 Fe2+ + 0.00756142 Fe3+ + 0.254849 L-Glutamine + 0.254849 L-Glutamate + 0.59329 Glycine + 0.208303 GTP + 47.0666 H2O + 0.0917461 L-Histidine + 0.281354 L-Isoleucine + 0.189029 Potassium + 0.436303 L-Leucine + 0.332324 L-Lysine + 0.148832 L-Methionine + 0.00840103 Magnesium + 0.000215957 5,10-Methylenetetrahydrofolate + 0.000669178 Mn2+ + 9.68419e-05 Menaquinol 8 + 0.00177318 Nicotinamide adenine dinucleotide + 0.000432883 Nicotinamide adenine dinucleotide phosphate + 0.179414 L-Phenylalanine + 0.214074 L-Proline + 0.000215957 Pyridoxal 5'-phosphate + 0.000215957 Riboflavin + 0.208977 L-Serine + 0.004201 Sulfate + 0.000215957 5,6,7,8-Tetrahydrofolate + 0.000215957 Thiamine diphosphate + 0.245675 L-Threonine + 0.0550478 L-Tryptophan + 0.133541 L-Tyrosine + 0.0968419 Undecaprenyl-diphospho-N-acetylmuramoyl-(N-acetylglucosamine)-L-ala-D-glu-meso-2,6-diaminopimeloyl-D-ala-D-ala + 0.139553 UTP + 0.409798 L-Valine + 0.000330231 Zinc => 52.2462 ADP + 52.2462 H+ + 52.242 Phosphate + 0.749462 Diphosphate